# Protein processing in endoplasmic reticulum - Corallococcus exiguus
KEGG pathway cexi04141
Organism: Corallococcus exiguus (Prokaryotes > Bacteria > Myxococcota > Corallococcus)
Projected from a reference pathway through KEGG orthologs, so not all of it need apply to this organism.
Class: Genetic Information Processing > Folding, sorting and degradation

## Genes
ACN6A2_10755: HSP90 family protein [K04079]
htpG (ACN6A2_25220): (GenBank) molecular chaperone HtpG [K04079]
ACN6A2_12030: Hsp20/alpha crystallin family protein [K13993]
ACN6A2_42025: Hsp20/alpha crystallin family protein [K13993]
